A KEGG organism pathway
Organism: Metamycoplasma cloacale (Prokaryotes > Bacteria > Mycoplasmatota > Metamycoplasma)
Projected from a reference pathway through KEGG orthologs, so not all of it need apply to this organism.

Reactions
  D-Mannose 6-phosphate <=> D-Mannose 1-phosphate (R01818, EC 5.4.2.8). Catalysed by phosphomannomutase: DK849_01015.
  D-Fructose 6-phosphate => D-Fructose 1,6-bisphosphate. ATP + D-Fructose 6-phosphate <=> ADP + D-Fructose 1,6-bisphosphate (R00756, EC 2.7.1.11). Catalysed by 6-phosphofructokinase 1: DK849_00505.
  D-Glyceraldehyde 3-phosphate <=> Glycerone phosphate (R01015, EC 5.3.1.1). Catalysed by triosephosphate isomerase (TIM): DK849_00635.
  D-Allose 6-phosphate <=> D-Allulose 6-phosphate (R09030, EC 5.3.1.6). Catalysed by ribose 5-phosphate isomerase B: DK849_00175.

The pathway described above: Fructose and mannose metabolism - Metamycoplasma cloacale
KEGG pathway mclo00051
Class: Metabolism > Carbohydrate metabolism
